A KEGG organism pathway
Organism: Staphylococcus xylosus SMQ-121 (Prokaryotes > Bacteria > Bacilli > Staphylococcus)
The steps and any description are KEGG's general ones. This genome's genes are matched to them by orthology.

[Reaction sequence 1]
1. Pyruvate => (S)-2-Acetolactate. (S)-2-Acetolactate + CO2 <=> 2 Pyruvate (R00226, EC 2.2.1.6). Catalysed by acetolactate synthase I/II/III large subunit: SXYLSMQ121_0852; acetolactate synthase I/III small subunit: SXYLSMQ121_0851.
2. (S)-2-Acetolactate <=> 3-Hydroxy-3-methyl-2-oxobutanoic acid (R05071, EC 1.1.1.86). Catalysed by ketol-acid reductoisomerase: SXYLSMQ121_0850.
3. 3-Hydroxy-3-methyl-2-oxobutanoic acid <=> (R)-2,3-Dihydroxy-3-methylbutanoate. (R)-2,3-Dihydroxy-3-methylbutanoate + NADP+ <=> 3-Hydroxy-3-methyl-2-oxobutanoic acid + NADPH + H+ (R04440, EC 1.1.1.86). Catalysed by ketol-acid reductoisomerase: SXYLSMQ121_0850.
- Alternative to steps 2-3: (S)-2-Acetolactate => (R)-2,3-Dihydroxy-3-methylbutanoate. (R)-2,3-Dihydroxy-3-methylbutanoate + NADP+ <=> (S)-2-Acetolactate + NADPH + H+ (R04439, EC 1.1.1.86). Catalysed by ketol-acid reductoisomerase: SXYLSMQ121_0850.
4. (R)-2,3-Dihydroxy-3-methylbutanoate => 3-Methyl-2-oxobutanoic acid. (R)-2,3-Dihydroxy-3-methylbutanoate <=> 3-Methyl-2-oxobutanoic acid + H2O (R04441, EC 4.2.1.9). Catalysed by dihydroxy-acid dehydratase: SXYLSMQ121_0853, SXYLSMQ121_2304.
5. 3-Methyl-2-oxobutanoic acid => L-Valine. L-Valine + 2-Oxoglutarate <=> 3-Methyl-2-oxobutanoic acid + L-Glutamate (R01214, EC 2.6.1.42). Catalysed by branched-chain amino acid aminotransferase: SXYLSMQ121_2153.
6. New starting compound: 2-Oxobutanoate => (S)-2-Aceto-2-hydroxybutanoate. Pyruvate + 2-Oxobutanoate <=> (S)-2-Aceto-2-hydroxybutanoate + CO2 (R08648, EC 2.2.1.6). Catalysed by acetolactate synthase I/II/III large subunit: SXYLSMQ121_0852; acetolactate synthase I/III small subunit: SXYLSMQ121_0851.
7. (S)-2-Aceto-2-hydroxybutanoate <=> (R)-3-Hydroxy-3-methyl-2-oxopentanoate (R05069, EC 1.1.1.86). Catalysed by ketol-acid reductoisomerase: SXYLSMQ121_0850.
8. (R)-3-Hydroxy-3-methyl-2-oxopentanoate <=> (R)-2,3-Dihydroxy-3-methylpentanoate. (R)-2,3-Dihydroxy-3-methylpentanoate + NADP+ <=> (R)-3-Hydroxy-3-methyl-2-oxopentanoate + NADPH + H+ (R05068, EC 1.1.1.86). Catalysed by ketol-acid reductoisomerase: SXYLSMQ121_0850.
9. (R)-2,3-Dihydroxy-3-methylpentanoate => (S)-3-Methyl-2-oxopentanoic acid. (R)-2,3-Dihydroxy-3-methylpentanoate <=> (S)-3-Methyl-2-oxopentanoic acid + H2O (R05070, EC 4.2.1.9). Catalysed by dihydroxy-acid dehydratase: SXYLSMQ121_0853, SXYLSMQ121_2304.
10. (S)-3-Methyl-2-oxopentanoic acid => L-Isoleucine. L-Isoleucine + 2-Oxoglutarate <=> (S)-3-Methyl-2-oxopentanoic acid + L-Glutamate (R02199, EC 2.6.1.42). Catalysed by branched-chain amino acid aminotransferase: SXYLSMQ121_2153.

[Reaction sequence 2]
1. 3-Methyl-2-oxobutanoic acid + Acetyl-CoA => alpha-Isopropylmalate. alpha-Isopropylmalate + CoA <=> Acetyl-CoA + 3-Methyl-2-oxobutanoic acid + H2O (R01213, EC 2.3.3.13). Catalysed by 2-isopropylmalate synthase: SXYLSMQ121_0849.
2. alpha-Isopropylmalate <=> (2R,3S)-3-Isopropylmalate. alpha-Isopropylmalate <=> 2-Isopropylmaleate + H2O (R03968, EC 4.2.1.33). Catalysed by 3-isopropylmalate/(R)-2-methylmalate dehydratase large subunit: SXYLSMQ121_0847; 3-isopropylmalate/(R)-2-methylmalate dehydratase small subunit: SXYLSMQ121_0846. Then: (2R,3S)-3-Isopropylmalate <=> 2-Isopropylmaleate + H2O (R04001, EC 4.2.1.33). Catalysed by 3-isopropylmalate/(R)-2-methylmalate dehydratase large subunit: SXYLSMQ121_0847; 3-isopropylmalate/(R)-2-methylmalate dehydratase small subunit: SXYLSMQ121_0846.
3. (2R,3S)-3-Isopropylmalate => 4-Methyl-2-oxopentanoate. (2R,3S)-3-Isopropylmalate + NAD+ <=> (2S)-2-Isopropyl-3-oxosuccinate + NADH + H+ (R04426, EC 1.1.1.85). Catalysed by 3-isopropylmalate dehydrogenase: SXYLSMQ121_0848. Then: 4-Methyl-2-oxopentanoate + CO2 <=> (2S)-2-Isopropyl-3-oxosuccinate (R01652). Non-enzymatic.

[Reaction sequence 3 (genes listed for only part of it)]
1. Pyruvate => (R)-2-Methylmalate. Reaction R07399. No gene is listed for this step.
2. (R)-2-Methylmalate => 2-Methylmaleate. (R)-2-Methylmalate <=> 2-Methylmaleate + H2O (R03896, EC 4.2.1.35). Catalysed by 3-isopropylmalate/(R)-2-methylmalate dehydratase large subunit: SXYLSMQ121_0847; 3-isopropylmalate/(R)-2-methylmalate dehydratase small subunit: SXYLSMQ121_0846.
3. 2-Methylmaleate => D-erythro-3-Methylmalate. 2-Methylmaleate + H2O <=> D-erythro-3-Methylmalate (R03898, EC 4.2.1.35). Catalysed by 3-isopropylmalate/(R)-2-methylmalate dehydratase large subunit: SXYLSMQ121_0847; 3-isopropylmalate/(R)-2-methylmalate dehydratase small subunit: SXYLSMQ121_0846.
4. D-erythro-3-Methylmalate => 2-Oxobutanoate. 2-Oxobutanoate + CO2 + NADH + H+ <=> D-erythro-3-Methylmalate + NAD+ (R00994, EC 1.1.1.85). Catalysed by 3-isopropylmalate dehydrogenase: SXYLSMQ121_0848.

[Further reactions]
- L-Threonine => 2-Oxobutanoate. L-Threonine <=> 2-Oxobutanoate + Ammonia (R00996, EC 4.3.1.19). Catalysed by threonine dehydratase: SXYLSMQ121_0845.
- L-Leucine <=> 4-Methyl-2-oxopentanoate. L-Leucine + 2-Oxoglutarate <=> 4-Methyl-2-oxopentanoate + L-Glutamate (R01090, EC 2.6.1.42). Catalysed by branched-chain amino acid aminotransferase: SXYLSMQ121_2153.

The pathway described above: Valine, leucine and isoleucine biosynthesis - Staphylococcus xylosus SMQ-121
KEGG pathway sxl00290
Class: Metabolism > Amino acid metabolism

[Modules complete in this genome]
- Valine/isoleucine biosynthesis, pyruvate => valine / 2-oxobutanoate => isoleucine (M00019)
- Isoleucine biosynthesis, threonine => 2-oxobutanoate => isoleucine (M00570)
- Leucine biosynthesis, 2-oxoisovalerate => 2-oxoisocaproate (M00432)
